Pathway: O-Antigen nucleotide sugar biosynthesis - Chryseobacterium fluminis
KEGG pathway cflu00541
Organism: Chryseobacterium fluminis (Prokaryotes > Bacteria > Bacteroidota > Chryseobacterium)
Genes are placed on KEGG's reference pathway by orthology. The organism may not use every step.
Class: Metabolism > Glycan biosynthesis and metabolism

[dTDP-L-Rha biosynthesis, Glc-1P => dTDP-L-Rha (module M00793, complete in this genome)]
1. D-Glucose 1-phosphate => dTDP-glucose. dTTP + D-Glucose 1-phosphate <=> Diphosphate + dTDP-glucose (R02328, EC 2.7.7.24). Catalysed by glucose-1-phosphate thymidylyltransferase: rfbA (ODZ84_15775), ODZ84_16800.
2. dTDP-glucose => dTDP-4-oxo-6-deoxy-D-glucose. dTDP-glucose <=> dTDP-4-oxo-6-deoxy-D-glucose + H2O (R06513, EC 4.2.1.46). Catalysed by dTDP-glucose 4,6-dehydratase: rfbB (ODZ84_15780).
3. dTDP-4-oxo-6-deoxy-D-glucose <=> dTDP-4-dehydro-beta-L-rhamnose (R06514, EC 5.1.3.13). Catalysed by dTDP-4-dehydrorhamnose 3,5-epimerase: rfbC (ODZ84_09010).
4. dTDP-4-dehydro-beta-L-rhamnose => dTDP-L-rhamnose. dTDP-L-rhamnose + NADP+ <=> dTDP-4-dehydro-beta-L-rhamnose + NADPH + H+ (R02777, EC 1.1.1.133). Catalysed by dTDP-4-dehydrorhamnose reductase: rfbD (ODZ84_12385).

[UDP-L-FucNAc biosynthesis, UDP-GlcNAc => UDP-L-FucNAc (module M00923, complete in this genome)]
1. UDP-N-acetyl-alpha-D-glucosamine => UDP-2-acetamido-2,6-dideoxy-beta-L-arabino-hexos-4-ulose. UDP-N-acetyl-alpha-D-glucosamine <=> UDP-2-acetamido-2,6-dideoxy-beta-L-arabino-hexos-4-ulose + H2O (R09697, EC 4.2.1.115). Catalysed by UDP-N-acetylglucosamine 4,6-dehydratase: ODZ84_09070.
2. UDP-2-acetamido-2,6-dideoxy-beta-L-arabino-hexos-4-ulose <=> UDP-2-acetamido-2,6-dideoxy-beta-L-lyxo-4-hexulose (R12553, EC 1.1.1.367). Catalysed by UDP-2-acetamido-2,6-beta-L-arabino-hexul-4-ose reductase: ODZ84_09060.
3. UDP-2-acetamido-2,6-dideoxy-beta-L-lyxo-4-hexulose => UDP-2-acetamido-2,6-dideoxy-beta-L-talose. UDP-2-acetamido-2,6-dideoxy-beta-L-lyxo-4-hexulose + NADPH + H+ <=> UDP-2-acetamido-2,6-dideoxy-beta-L-talose + NADP+ (R12552, EC 1.1.1.367). Catalysed by UDP-2-acetamido-2,6-beta-L-arabino-hexul-4-ose reductase: ODZ84_09060.
4. UDP-2-acetamido-2,6-dideoxy-beta-L-talose <=> UDP-N-acetyl-beta-L-fucosamine (R10676, EC 5.1.3.28). Catalysed by UDP-N-acetyl-L-fucosamine synthase: wecB (ODZ84_09050).

[UDP-ManNAc3NAcA biosynthesis, UDP-GlcNAc => UDP-ManNAc3NAcA (module M01035, partly present)]
1. UDP-N-acetyl-alpha-D-glucosamine => UDP-N-acetyl-2-amino-2-deoxy-D-glucuronate. UDP-N-acetyl-alpha-D-glucosamine + 2 NAD+ + H2O <=> UDP-N-acetyl-2-amino-2-deoxy-D-glucuronate + 2 NADH + 2 H+ (R00421, EC 1.1.1.136). Catalysed by UDP-N-acetyl-D-glucosamine/UDP-N-acetyl-D-galactosamine dehydrogenase: ODZ84_09140.
2. UDP-N-acetyl-2-amino-2-deoxy-D-glucuronate => UDP-2-acetamido-2-deoxy-alpha-D-ribo-hex-3-uluronate. Reaction R10140. No gene is listed for this step.
3. UDP-2-acetamido-2-deoxy-alpha-D-ribo-hex-3-uluronate => UDP-2-acetamido-3-amino-2,3-dideoxy-alpha-D-glucuronate. UDP-2-acetamido-2-deoxy-alpha-D-ribo-hex-3-uluronate + L-Glutamate <=> UDP-2-acetamido-3-amino-2,3-dideoxy-alpha-D-glucuronate + 2-Oxoglutarate (R10141, EC 2.6.1.98). Catalysed by UDP-2-acetamido-2-deoxy-ribo-hexuluronate aminotransferase: ODZ84_22100.
4. UDP-2-acetamido-3-amino-2,3-dideoxy-alpha-D-glucuronate => UDP-2,3-diacetamido-2,3-dideoxy-alpha-D-glucuronate. Acetyl-CoA + UDP-2-acetamido-3-amino-2,3-dideoxy-alpha-D-glucuronate <=> CoA + UDP-2,3-diacetamido-2,3-dideoxy-alpha-D-glucuronate (R10100, EC 2.3.1.201). Catalysed by UDP-2-acetamido-3-amino-2,3-dideoxy-glucuronate N-acetyltransferase: ODZ84_09125, ODZ84_15755.
5. UDP-2,3-diacetamido-2,3-dideoxy-alpha-D-glucuronate => UDP-2,3-diacetamido-2,3-dideoxy-alpha-D-mannuronate. Reaction R09600. No gene is listed for this step.

[Further reactions]
- UDP-glucose => UDP-glucuronate. UDP-glucose + H2O + 2 NAD+ <=> UDP-glucuronate + 2 NADH + 2 H+ (R00286, EC 1.1.1.22). Catalysed by UDPglucose 6-dehydrogenase: ODZ84_15785.
- UDP-N-acetyl-D-galactosamine => UDP-N-acetyl-D-galactosaminuronic acid. UDP-N-acetyl-D-galactosamine + 2 NAD+ + H2O <=> UDP-N-acetyl-D-galactosaminuronic acid + 2 NADH + 2 H+ (R06894, EC 1.1.1.-). Catalysed by UDP-N-acetyl-D-glucosamine/UDP-N-acetyl-D-galactosamine dehydrogenase: ODZ84_09140.
- D-Mannose 1-phosphate <=> GDP-mannose. GTP + D-Mannose 1-phosphate <=> Diphosphate + GDP-mannose (R00885, EC 2.7.7.13). Catalysed by mannose-1-phosphate guanylyltransferase: ODZ84_14415.

[Other genes on the map]
- galE (ODZ84_22110): UDP-glucose 4-epimerase GalE [K01784; EC 5.1.3.2]
- glf (ODZ84_06440): UDP-galactopyranose mutase [K01854; EC 5.4.99.9]
- ODZ84_13535: GDP-mannose 4,6-dehydratase [K08679; EC 5.1.3.6]
- ODZ84_15245: phosphoheptose isomerase [K01809; EC 5.3.1.8]
- glmM (ODZ84_13920): phosphoglucosamine mutase [K01840; EC 5.4.2.8]

[Modules complete in this genome]
- CMP-KDO biosynthesis, ribulose-5P => CMP-KDO (M00063)
- dTDP-L-Rha biosynthesis, Glc-1P => dTDP-L-Rha (M00793)
- UDP-L-FucNAc biosynthesis, UDP-GlcNAc => UDP-L-FucNAc (M00923)
